# Vesicle trafficking > post-Golgi trafficking > vesicle tethering > RAB5-RAB7-dependent pathway > MON1-CCZ1 RAB7 nucleotide exchange factor complex > component MON1/SAND

Organism: Oryza alta
Source: MapMan bin assignment (PLAZA 5.0)

Genes assigned to this bin (2):
- GWHGAZTO007195
- GWHGAZTO059503

Identifier: 22.3.4.5.5.1
Parent bin: Vesicle trafficking > post-Golgi trafficking > vesicle tethering > RAB5-RAB7-dependent pathway > MON1-CCZ1 RAB7 nucleotide exchange factor complex
